Chorismate biosynthesis in Heliorestis acidaminivorans

Class: Metabolic intermediate biosynthesis. Proteins placed by automatic annotation (unreviewed entries).

Sub-pathway: chorismate from D-erythrose 4-phosphate and phosphoenolpyruvate
Step 2 of 7: 3-dehydroquinate synthase (EC 4.2.3.4). Genes: aroB (F9B85_13130, A0A6I0F2M8)
  7-phospho-2-dehydro-3-deoxy-D-arabino-heptonate = 3-dehydroquinate + phosphate [RHEA:21968]
Step 3 of 7: 3-dehydroquinate dehydratase (EC 4.2.1.10). Genes: aroQ (F9B85_11575, A0A6I0EYD5)
  3-dehydroquinate = 3-dehydroshikimate + H2O [RHEA:21096]
Step 4 of 7: shikimate dehydrogenase (NADP(+)) (EC 1.1.1.25). Genes: aroE (F9B85_13115, A0A6I0EUD7)
  shikimate + NADP(+) = 3-dehydroshikimate + NADPH + H(+) [RHEA:17737]
Step 5 of 7: shikimate kinase (EC 2.7.1.71). Genes: aroK (F9B85_13125, A0A6I0EZV7)
  shikimate + ATP = 3-phosphoshikimate + ADP + H(+) [RHEA:13121]
Step 6 of 7: 3-phosphoshikimate 1-carboxyvinyltransferase (EC 2.5.1.19). Genes: aroA (F9B85_02845, A0A6I0FAX4)
  3-phosphoshikimate + phosphoenolpyruvate = 5-O-(1-carboxyvinyl)-3-phosphoshikimate + phosphate [RHEA:21256]
Step 7 of 7: chorismate synthase (EC 4.2.3.5). Genes: aroC (F9B85_13120, A0A6I0EXS6)
  5-O-(1-carboxyvinyl)-3-phosphoshikimate = chorismate + phosphate [RHEA:21020]
